Trehalose biosynthesis in Escherichia fergusonii ATCC 35469

Class: Glycan biosynthesis. Proteins placed by automatic annotation (unreviewed entries).

Member: alpha,alpha-trehalose-phosphate synthase (UDP-forming) (EC 2.4.1.15). Genes: otsA (EFER_1127, B7LNZ9)
  D-glucose 6-phosphate + UDP-alpha-D-glucose = alpha,alpha-trehalose 6-phosphate + UDP + H(+) [RHEA:18889]
Member: trehalose-phosphatase (EC 3.1.3.12). Genes: otsB (EFER_1126, B7LNZ8)
  alpha,alpha-trehalose 6-phosphate + H2O = alpha,alpha-trehalose + phosphate [RHEA:23420]
